One subsystem of EMBL GEMs Sphaerochaeta globosa str Buddy, a genome-scale metabolic model of Sphaerochaeta globosa str Buddy: 9 reactions and 5 genes.
The model file names no subsystems; reactions are grouped by the subsystem or pathway that their identifiers have in BiGG, VMH, KEGG or MetaCyc, so a group may be only a fragment of its pathway.

1. Aldehyde dehydrogenase  aminoacetaldehyde  NAD
   H2O + NAD+ + Aminoacetaldehyde → Glycine + H+ + NADH  (cytosol)

2. Galactarate dehydratase, EC 4.2.1.42
   D Galactarate → H2O + 5 Dehydro 4 deoxy D glucarate  (cytosol)
   Genes: WP_013605883.1

3. 5 dehydro 4 deoxyglucarate aldolase, EC 4.1.2.20
   5 Dehydro 4 deoxy D glucarate → Pyruvate + 2 Hydroxy 3 oxopropanoate  (cytosol)

4. 2 hydroxy 3 oxopropionate reductase  NAD, EC 1.1.1, 1.1.1.60
   (R)-Glycerate + NAD+ ⇌ H+ + NADH + 2 Hydroxy 3 oxopropanoate  (cytosol)

5. Glucarate dehydratase, EC 4.2.1.40
   D-Glucarate → H2O + 5 Dehydro 4 deoxy D glucarate  (cytosol)
   Genes: WP_013605878.1

6. Alpha N arabinofuranosidase
   3 H2O + Alpha L Arabinan → 3 L-Arabinose  (extracellular space)
   Genes: WP_013606413.1

7. Methyl cis aconitase
   2-Methylcitrate ⇌ Methylisocitrate  (cytosol)

8. Maltodextrin glucosidase  dextrin
   2 H2O + Dextrin → 2 D-Glucose  (cytosol)
   Genes: WP_013606849.1

9. Tartrate decarboxylase, EC 4.1.1.73
   H+ + L-tartrate → CO2 + (R)-Glycerate  (cytosol)
   Genes: WP_013608322.1

Subsystem: Carbohydrates and related molecules